Ribosome - Mycoavidus sp. B2-EB
KEGG pathway myco03010
Organism: Mycoavidus sp. B2-EB (Prokaryotes > Bacteria > Betaproteobacteria > Mycoavidus)
Derived from the reference map by orthology, which does not show that the pathway is active here.
Class: Genetic Information Processing > Translation

Genes
- rpsA (MPB2EB_1204): 30S ribosomal protein S1 [K02945]
- rpsB (MPB2EB_0678): 30S ribosomal protein S2 [K02967]
- rpsC (MPB2EB_0237): 30S ribosomal protein S3 [K02982]
- rpsD (MPB2EB_0255): 30S ribosomal protein S4 [K02986]
- rpsE (MPB2EB_0248): 30S ribosomal protein S5 [K02988]
- rpsF (MPB2EB_0524): 30S ribosomal protein S6 [K02990]
- rpsG (MPB2EB_0228): 30S ribosomal protein S7 [K02992]
- rpsH (MPB2EB_0245): 30S ribosomal protein S8 [K02994]
- rpsI (MPB2EB_1394): 30S ribosomal protein S9 [K02996]
- rpsJ (MPB2EB_0230): 30S ribosomal protein S10 [K02946]
- rpsK (MPB2EB_0254): 30S ribosomal protein S11 [K02948]
- rpsL (MPB2EB_0227): 30S ribosomal protein S12 [K02950]
- rpsM (MPB2EB_0253): 30S ribosomal protein S13 [K02952]
- rpsN (MPB2EB_0244): 30S ribosomal protein S14 [K02954]
- rpsO (MPB2EB_1140): 30S ribosomal protein S15 [K02956]
- rpsP (MPB2EB_0663): 30S ribosomal protein S16 [K02959]
- rpsQ (MPB2EB_0240): 30S ribosomal protein S17 [K02961]
- rpsR (MPB2EB_0526): 30S ribosomal protein S18 [K02963]
- rpsS (MPB2EB_0235): 30S ribosomal protein S19 [K02965]
- rpsT (MPB2EB_1533): 30S ribosomal protein S20 [K02968]
- rpsU3 (MPB2EB_0931): 30S ribosomal protein S21 3 [K02970]
- rplA (MPB2EB_0219): 50S ribosomal protein L1 [K02863]
- rplB (MPB2EB_0234): 50S ribosomal protein L2 [K02886]
- rplC (MPB2EB_0231): 50S ribosomal protein L3 [K02906]
- rplD (MPB2EB_0232): 50S ribosomal protein L4 [K02926]
- rplE (MPB2EB_0243): 50S ribosomal protein L5 [K02931]
- rplF (MPB2EB_0246): 50S ribosomal protein L6 [K02933]
- rplL (MPB2EB_0221): 50S ribosomal protein L7/L12 [K02935]
- rplI (MPB2EB_0527): 50S ribosomal protein L9 [K02939]
- rplJ (MPB2EB_0220): 50S ribosomal protein L10 [K02864]
- rplK (MPB2EB_0218): 50S ribosomal protein L11 [K02867]
- rplM (MPB2EB_1395): 50S ribosomal protein L13 [K02871]
- rplN (MPB2EB_0241): 50S ribosomal protein L14 [K02874]
- rplO (MPB2EB_0250): 50S ribosomal protein L15 [K02876]
- rplP (MPB2EB_0238): 50S ribosomal protein L16 [K02878]
- rplQ (MPB2EB_0257): 50S ribosomal protein L17 [K02879]
- rplR (MPB2EB_0247): 50S ribosomal protein L18 [K02881]
- rplS (MPB2EB_0666): 50S ribosomal protein L19 [K02884]
- rplT (MPB2EB_1182): 50S ribosomal protein L20 [K02887]
- rplU (MPB2EB_1301): 50S ribosomal protein L21 [K02888]
- rplV (MPB2EB_0236): 50S ribosomal protein L22 [K02890]
- rplW (MPB2EB_0233): 50S ribosomal protein L23 [K02892]
- rplX (MPB2EB_0242): 50S ribosomal protein L24 [K02895]
- rplY (MPB2EB_0568): 50S ribosomal protein L25 [K02897]
- rpmA (MPB2EB_1300): 50S ribosomal protein L27 [K02899]
- rpmB (MPB2EB_1482): 50S ribosomal protein L28 [K02902]
- rpmC (MPB2EB_0239): 50S ribosomal protein L29 [K02904]
- rpmD (MPB2EB_0249): 50S ribosomal protein L30 [K02907]
- rpmE2 (MPB2EB_1016): 50S ribosomal protein L31 type B [K02909]
- rpmF (MPB2EB_0496): 50S ribosomal protein L32 [K02911]
- rpmG (MPB2EB_1483): 50S ribosomal protein L33 [K02913]
- rpmI (MPB2EB_1183): 50S ribosomal protein L35 [K02916]
